# Nicotinate and nicotinamide metabolism - Defluviicoccus sp. SSA4
KEGG pathway dex00760
Organism: Defluviicoccus sp. SSA4 (Prokaryotes > Bacteria > Alphaproteobacteria > Defluviicoccus)
Derived from the reference map by orthology, which does not show that the pathway is active here.
Class: Metabolism > Metabolism of cofactors and vitamins

NAD biosynthesis, aspartate => quinolinate => NAD (module M00115, partly present)
Step 1: L-Aspartate => Iminoaspartate. L-Aspartate + Oxygen <=> Iminoaspartate + Hydrogen peroxide (R00481, EC 1.4.3.16). Catalysed by L-aspartate oxidase: HWD60_11055.
Step 2: Iminoaspartate => Quinolinate. Quinolinate + 2 H2O + Orthophosphate <=> Iminoaspartate + Glycerone phosphate (R04292, EC 2.5.1.72). Catalysed by quinolinate synthase: nadA (HWD60_11060).
Step 3: Quinolinate => Nicotinate D-ribonucleotide. Nicotinate D-ribonucleotide + Diphosphate + CO2 <=> Quinolinate + 5-Phospho-alpha-D-ribose 1-diphosphate (R03348, EC 2.4.2.19). Catalysed by nicotinate-nucleotide pyrophosphorylase (carboxylating): HWD60_11050.
Step 4: Nicotinate D-ribonucleotide <=> Deamino-NAD+. Reaction R03005. No gene is listed for this step.
Step 5: Deamino-NAD+ => NAD+. ATP + Deamino-NAD+ + Ammonia <=> AMP + Diphosphate + NAD+ (R00189, EC 6.3.1.5). Catalysed by NAD+ synthase: HWD60_14685.

Further reactions
  Succinate semialdehyde => Succinate. Succinate semialdehyde + NAD+ + H2O <=> Succinate + NADH + H+ (R00713, EC 1.2.1.16). Catalysed by succinate-semialdehyde dehydrogenase / glutarate-semialdehyde dehydrogenase: HWD60_06840.
  Succinate semialdehyde => Succinate. Succinate semialdehyde + NADP+ + H2O <=> Succinate + NADPH + H+ (R00714, EC 1.2.1.16, 1.2.1.79). Catalysed by succinate-semialdehyde dehydrogenase / glutarate-semialdehyde dehydrogenase: HWD60_06840.
  6-Hydroxynicotinate => 6-Oxo-1,4,5,6-tetrahydronicotinate. 6-Hydroxynicotinate + Reduced ferredoxin <=> 6-Oxo-1,4,5,6-tetrahydronicotinate + Oxidized ferredoxin (R03164, EC 1.3.7.1). Catalysed by 6-hydroxynicotinate reductase: HWD60_14030.
  6-Oxo-1,4,5,6-tetrahydronicotinate => 2-Formylglutarate. 6-Oxo-1,4,5,6-tetrahydronicotinate + 2 H2O <=> 2-Formylglutarate + Ammonia (R07984, EC 3.5.2.18). Catalysed by enamidase: HWD60_11945.
  Nicotinate D-ribonucleotide <=> Nicotinate. Nicotinate D-ribonucleotide + Diphosphate + ADP + Orthophosphate <=> Nicotinate + 5-Phospho-alpha-D-ribose 1-diphosphate + ATP + H2O + H+ (R01724, EC 6.3.4.21). Catalysed by nicotinate phosphoribosyltransferase: HWD60_08270, HWD60_20150.
  Nicotinate D-ribonucleotide => Nicotinate D-ribonucleoside. Nicotinate D-ribonucleotide + H2O <=> Nicotinate D-ribonucleoside + Orthophosphate (R03346, EC 3.1.3.5). Catalysed by 5'/3'-nucleotidase: HWD60_04880.
  Deamino-NAD+ => Nicotinate D-ribonucleotide. Deamino-NAD+ + H2O <=> AMP + Nicotinate D-ribonucleotide (R03004, EC 3.6.1.22). Catalysed by NAD+ diphosphatase: nudC (HWD60_08405).
  NAD+ => Nicotinamide D-ribonucleotide. NAD+ + H2O <=> AMP + Nicotinamide D-ribonucleotide (R00103, EC 3.6.1.22). Catalysed by NAD+ diphosphatase: nudC.
  NAD+ => NADP+. ATP + NAD+ <=> ADP + NADP+ (R00104, EC 2.7.1.23). Catalysed by NAD+ kinase: HWD60_05095.
  NAD+ => Nicotinamide. NAD+ + Histone N6-acetyl-L-lysine + H2O <=> Nicotinamide + Histone-L-lysine + O-Acetyl-ADP-ribose + H+ (R10633, EC 2.3.1.286). Catalysed by NAD-dependent protein deacetylase/lipoamidase: HWD60_07895, cobB (HWD60_17630).
  NAD+ => Nicotinamide. NAD+ + Protein N6-acetyl-L-lysine + H2O <=> Nicotinamide + Protein lysine + O-Acetyl-ADP-ribose + H+ (R10634, EC 2.3.1.286). Catalysed by NAD-dependent protein deacetylase/lipoamidase: HWD60_07895, cobB.
  NAD+ <=> NADP+. NADPH + NAD+ + H+ <=> NADP+ + NADH + H+ (R13176, EC 7.1.1.1). Catalysed by proton-translocating NAD(P)+ transhydrogenase subunit alpha: HWD60_10505; proton-translocating NAD(P)+ transhydrogenase subunit beta: HWD60_10495.
  Nicotinamide D-ribonucleotide => Nicotinate D-ribonucleotide. Nicotinamide D-ribonucleotide + H2O <=> Nicotinate D-ribonucleotide + Ammonia (R02322, EC 3.5.1.42). Catalysed by nicotinamide-nucleotide amidase: HWD60_10660.
  Nicotinamide D-ribonucleotide => Nicotinamide-beta-riboside. Nicotinamide D-ribonucleotide + H2O <=> Nicotinamide-beta-riboside + Orthophosphate (R02323, EC 3.1.3.5). Catalysed by 5'/3'-nucleotidase: HWD60_04880.

Compounds on the reference map, across all species
NAD+; NADP+; Pyruvate; Succinate; L-Aspartate; Glycerone phosphate; Fumarate; Nicotinamide; Propanoate; Succinate semialdehyde; Nicotinate; 4-Aminobutanoate; Nicotinamide D-ribonucleotide; Nicotine; Deamino-NAD+; 2,3-Dimethylmaleate; 6-Hydroxynicotinate; (S)-6-Hydroxynicotine; 2,5-Dihydroxypyridine; Nicotinate D-ribonucleotide; 6-Hydroxypseudooxynicotine; Maleic acid; Maleamate; Methylitaconate; 1-Methylnicotinamide; 2-Methyleneglutarate; (R)-6-Hydroxynicotine; 2,6-Dihydroxypyridine; Nicotinamide-beta-riboside; 2,3,6-Trihydroxypyridine; (2R,3S)-2,3-Dimethylmalate; Quinolinate; 6-Oxo-1,4,5,6-tetrahydronicotinate; Nicotinurate; Iminoaspartate; Nicotinate D-ribonucleoside; N1-Methyl-2-pyridone-5-carboxamide; N1-Methyl-4-pyridone-5-carboxamide; 1-Methylpyrrolinium; 2,6-Dihydroxynicotinate; 2,6-Dihydroxypseudooxynicotine; 4-Methylaminobutyrate; 2,6-Dihydroxy-N-methylmyosmine; Blue pigment; 2-Formylglutarate; (R)-Nicotine; (S)-2-(Hydroxymethyl)glutarate; N-Formylmaleamic acid; 4-Oxo-1-(3-pyridyl)-1-butanone; 3-Succinoylpyridine; 6-Hydroxy-3-succinoylpyridine; Pseudooxynicotine; 3,3'-Bipyridine-2,2',5,5',6,6'-hexol; 5-(N-Methyl-4,5-dihydro-1H-pyrrol-2-yl)pyridin-2-ol; N-Methylmyosmine

Related pathways
  Citrate cycle (TCA cycle); Alanine, aspartate and glutamate metabolism; Tryptophan metabolism; Pyruvate metabolism; C5-Branched dibasic acid metabolism
